Pathway: ABC transporters - Lysinibacillus varians
KEGG pathway lgy02010
Organism: Lysinibacillus varians (Prokaryotes > Bacteria > Bacilli > Lysinibacillus)
Derived from the reference map by orthology, which does not show that the pathway is active here.
Class: Environmental Information Processing > Membrane transport

[Interactions and regulation (reference wiring, genes placed by orthology)]
Sulfate/Thiosulfate is linked to the complex of T479_18510 [cysA] + T479_18505 [cysW] + T479_18500 [cysU] (relation type not given).
Orthophosphate is linked to the complex of pstB + T479_14770 [pstA] + T479_14775 [pstC] + T479_14780 [pstS] (relation type not given).
L-Glutamine is linked to the complex of T479_19295 [glnQ] + T479_19300 [glnP] + T479_19305 [glnH] (relation type not given).
Orthophosphoric monoester is linked to the complex of T479_13145 [phnC] + T479_13135 [phnE]/T479_13140 [phnE] + T479_13150 [phnD] (relation type not given).
Hemine is linked to the complex of T479_01270 [hrtA]/T479_18965 [hrtA] + T479_18970 [hrtB]/T479_01265 [hrtB] (relation type not given).
Spermidine/Putrescine is linked to the complex of T479_04065 [potA] + T479_04060 [potB] + T479_04055 [potC] + T479_04050 [potD] (relation type not given).
Fe3+ is linked to the complex of T479_00625 [afuC]/T479_04130 [afuC]/T479_07040 [afuC] + T479_00620 [afuB]/T479_07050 [afuB] + T479_00635 [afuA]/T479_07045 [afuA] (relation type not given).
Molybdate is linked to the complex of T479_07010 [modB] + T479_07015 [modA] (relation type not given).
L-Cystine is linked to the complex of T479_23280 [tcyN] + T479_23285 [tcyM]/T479_17340 [tcyM] + T479_23290 [tcyL]/T479_17345 [tcyL] + T479_23295 [tcyK]/T479_17350 [tcyK] (relation type not given).
Bacitracin is linked to the complex of T479_22945 [bceA]/T479_00820 [bceA] + T479_22940 [bceB]/T479_00825 [bceB] (relation type not given).
L-Arginine/L-Lysine/L-Histidine is linked to the complex of T479_00750 [artP] + T479_00755 [artQ] + T479_00760 [artR] (relation type not given).
Maltose/Maltodextrin is linked to T479_08695 [msmX] (relation type not given).
Betaine/Choline/L-Proline is linked to the complex of T479_06540 [proV] + T479_09135 [proX] (relation type not given).
Betaine/Choline/L-Proline is linked to the complex of T479_09370 [opuA] + T479_09375 [opuC] (relation type not given).
Galactose oligosaccharide/Cyclomaltodextrin/Maltodextrin is linked to T479_08695 [msmX] (relation type not given).
L-Lysine is linked to the complex of T479_11315 [lysY] + T479_11320 [lysX2] + T479_11325 [lysX1] (relation type not given).
L-Valine/L-Leucine/L-Isoleucine is linked to the complex of T479_23170 [livF]/T479_10515 [livF] + T479_23175 [livG]/T479_10510 [livG] + T479_23180 [livM]/T479_10525 [livM] + T479_23185 [livH]/T479_10520 [livH] + T479_23190 [livK]/T479_10505 [livK] (relation type not given).
Melibiose/Raffinose/Isomaltotriose is linked to T479_08695 [msmX] (relation type not given).
Mannitol/D-Sorbitol is linked to T479_08695 [msmX] (relation type not given).
D-Methionine is linked to the complex of metN/T479_15685 [metN]/T479_18810 [metN] + T479_02285 [metI]/T479_15680 [metI]/T479_18805 [metI] + T479_02290 [metQ] group (T479_02290 [metQ], T479_15675 [metQ], T479_15690 [metQ], T479_18800 [metQ]) (relation type not given).
Sucrose/Maltose/alpha,alpha-Trehalose is linked to T479_08695 [msmX] (relation type not given).
Oligopeptide is linked to the complex of T479_04710 [oppF]/T479_09340 [oppF] + T479_04715 [oppD]/T479_09335 [oppD] + T479_04720 [oppC]/T479_09330 [oppC] + T479_04725 [oppB]/T479_09325 [oppB] + T479_04730 [oppA]/T479_09320 [oppA] (relation type not given).
Nickel(2+) is linked to the complex of T479_10765 [nikE]/T479_13500 [nikE] + T479_10770 [nikD] + nikC + T479_10780 [nikB]/T479_13515 [nikB] + T479_10785 [nikA]/T479_13520 [nikA] (relation type not given).
Cellobiose is linked to T479_08695 [msmX] (relation type not given).
alpha-1,5-L-Arabinobiose/alpha-1,5-L-Arabinotriose/alpha-1,5-L-Arabinotetraose is linked to T479_08695 [msmX] (relation type not given).
Chitobiose is linked to T479_08695 [msmX] (relation type not given).
Coelichelin/Fe-enterobactin is linked to the complex of T479_01115 [fagD] + T479_01110 [fepD] + T479_01100 [fepC] + T479_01105 [fepG] (relation type not given).
D-Glucose/D-Mannose is linked to T479_08695 [msmX] (relation type not given).
Adenosine/Inosine/Uridine is linked to the complex of T479_05375 [bmpA] + T479_05390 [nupC] + T479_05380 [nupA] + T479_05385 [nupB] (relation type not given).
Zinc cation is linked to the complex of T479_14940 [znuC] + T479_14935 [znuB] + T479_18040 [znuA] (relation type not given).
Zinc cation/Manganese/Fe2+ is linked to the complex of T479_13450 [troB] + T479_13440 [troD] + T479_13445 [troC] + T479_13455 [troA] (relation type not given).
Cobalt ion is linked to the complex of T479_13930 [cbiQ] + T479_13920 [cbiM] + T479_13935 [cbiO] + T479_13925 [cbiN] (relation type not given).
Nickel is linked to the complex of T479_13930 [cbiQ] + T479_13920 [cbiM] + T479_13935 [cbiO] (relation type not given).
Biotin is linked to T479_14005 [bioY]/T479_09620 [bioY] (relation type not given).
Biotin is linked to the complex of T479_10750 [ecfT]/T479_22775 [ecfT] + cbiO + T479_14005 [bioY]/T479_09620 [bioY] (relation type not given).

[Genes]
T479_18495: sulfate transporter subunit [K23163]
T479_18500: sulfate ABC transporter permease [K02046]
T479_18505: sulfate ABC transporter permease [K02047]
T479_18510: sulfate ABC transporter ATP-binding protein [K02045; EC 7.3.2.3]
T479_07015: molybdenum ABC transporter substrate-binding protein [K02020]
T479_07010: molybdenum ABC transporter permease [K02018]
T479_00635: iron ABC transporter substrate-binding protein [K02012]
T479_07045: ABC transporter substrate-binding protein [K02012]
T479_00620: iron ABC transporter permease [K02011]
T479_07050: ABC transporter permease [K02011]
T479_00625: spermidine/putrescine ABC transporter ATP-binding protein [K02010; EC 7.2.2.7]
T479_04130: ABC transporter [K02010; EC 7.2.2.7]
T479_07040: ABC transporter ATP-binding protein [K02010; EC 7.2.2.7]
T479_04050: spermidine/putrescine ABC transporter substrate-binding protein [K11069]
T479_04055: spermidine/purescine ABC transporter permease [K11070]
T479_04060: spermidine/putrescine ABC transporter permease [K11071]
T479_04065: spermidine/putrescine ABC transporter ATP-binding protein [K11072; EC 7.6.2.11]
T479_09135: glycine/betaine ABC transporter [K02002]
T479_06540: glycine/betaine ABC transporter ATP-binding protein [K02000; EC 7.6.2.9]
T479_09375: ABC transporter permease [K05845]
T479_09370: glycine/betaine ABC transporter ATP-binding protein [K05847; EC 7.6.2.9]
T479_08695: sugar ABC transporter ATP-binding protein [K10112; EC 7.5.2.-]
T479_05375: membrane protein [K07335]
T479_05385: branched-chain amino acid ABC transporter permease [K23535]
T479_05390: branched-chain amino acid ABC transporter permease [K23536]
T479_05380: heme ABC transporter ATP-binding protein [K23537]
T479_14780: phosphate-binding protein [K02040]
T479_14775: phosphate ABC transporter permease [K02037]
T479_14770: phosphate ABC transporter permease [K02038]
pstB (T479_14765): phosphate ABC transporter ATP-binding protein [K02036; EC 7.3.2.1]
T479_13150: phosphonate ABC transporter substrate-binding protein [K02044]
T479_13135: phosphonate ABC transporter permease [K02042]
T479_13140: phosphonate ABC transporter permease [K02042]
T479_13145: phosphonate ABC transporter ATP-binding protein [K02041; EC 7.3.2.2]
T479_19305: amino acid ABC transporter substrate-binding protein [K10036]
T479_19300: amino acid ABC transporter permease [K10037]
T479_19295: peptide ABC transporter ATP-binding protein [K10038; EC 7.4.2.1]
T479_23295: amino acid ABC transporter substrate-binding protein [K16957]
T479_17350: L-cystine-binding protein tcyJ [K16957]
T479_23290: amino acid ABC transporter permease [K16958]
T479_17345: cysteine ABC transporter permease [K16958]
T479_23285: amino acid ABC transporter permease [K16959]
T479_17340: cysteine ABC transporter permease [K16959]
T479_23280: arginine ABC transporter ATP-binding protein [K16960; EC 7.4.2.1]
T479_00750: ABC transporter substrate-binding protein [K23059]
T479_00755: arginine ABC transporter permease [K17077]
T479_00760: peptide ABC transporter ATP-binding protein [K23060; EC 7.4.2.1]
T479_11325: ABC transporter substrate-binding protein [K17073]
T479_11320: amino acid ABC transporter substrate-binding protein [K17074]
T479_11315: ABC transporter [K17076]
T479_23190: ethanolamine utilization protein EutJ [K01999]
T479_10505: ABC transporter permease [K01999]
T479_23185: ABC transporter permease [K01997]
T479_10520: ABC transporter permease [K01997]
T479_23180: ABC transporter [K01998]
T479_10525: branched-chain amino acid ABC transporter permease [K01998]
T479_23175: branched-chain amino acid ABC transporter ATP-binding protein [K01995]
T479_10510: amino acid ABC transporter ATP-binding protein [K01995]
T479_23170: amino acid ABC transporter ATPase [K01996]
T479_10515: branched-chain amino acid ABC transporter ATP-binding protein [K01996]
T479_02290: methionine ABC transporter ATPase [K02073]
T479_15675: methionine ABC transporter substrate-binding protein [K02073]
T479_15690: methionine ABC transporter substrate-binding protein [K02073]
T479_18800: methionine ABC transporter substrate-binding protein [K02073]
T479_02285: methionine ABC transporter permease [K02072]
T479_15680: methionine ABC transporter permease [K02072]
T479_18805: methionine import system permease MetP [K02072]
metN (T479_02280): methionine ABC transporter ATP-binding protein [K02071]
T479_15685: phosphate ABC transporter ATP-binding protein [K02071]
T479_18810: methionine ABC transporter ATP-binding protein [K02071]
T479_04730: ABC transporter substrate-binding protein [K15580]
T479_09320: peptide ABC transporter substrate-binding protein [K15580]
T479_04725: peptide ABC transporter permease [K15581]
T479_09325: peptide ABC transporter permease [K15581]
T479_04720: diguanylate cyclase [K15582]
T479_09330: ABC transporter permease [K15582]
T479_04715: peptide ABC transporter ATP-binding protein [K15583]
T479_09335: peptide ABC transporter ATP-binding protein [K15583]
T479_04710: peptide ABC transporter substrate-binding protein [K10823]
T479_09340: peptide ABC transporter ATP-binding protein [K10823]
T479_10785: sodium:proton antiporter [K15584]
T479_13520: nickel ABC transporter substrate-binding protein [K15584]
T479_10780: nickel ABC transporter permease [K15585]
T479_13515: nickel ABC transporter permease [K15585]
nikC (T479_10775): nickel ABC transporter permease [K15586]
nikC (T479_13510): nickel ABC transporter permease [K15586]
T479_10770: nickel ABC transporter ATP-binding protein [K15587; EC 7.2.2.11]
T479_10765: peptide ABC transporter ATP-binding protein [K10824; EC 7.2.2.11]
T479_13500: nickel ABC transporter ATP-binding protein [K10824; EC 7.2.2.11]
T479_01115: iron ABC transporter permease [K25286]
T479_01110: iron ABC transporter [K23186]
T479_01105: ABC transporter permease [K23187]
T479_01100: iron-dicitrate ABC transporter ATP-binding protein [K23188; EC 7.2.2.17, 7.2.2.-]
T479_18040: adhesin [K09815]
T479_14935: metal ABC transporter permease [K09816]
T479_14940: zinc ABC transporter ATP-binding protein [K09817; EC 7.2.2.20]
T479_13455: manganese transporter [K11707]
T479_13445: manganese ABC transporter permease [K11708]
T479_13440: iron ABC transporter [K11709]
T479_13450: manganese ABC transporter ATP-binding protein [K11710; EC 7.2.2.5]
T479_13925: cobalt transporter CbiN [K02009]
T479_13920: cobalt transporter CbiM [K02007]
T479_13930: cobalt ABC transporter permease [K02008]
T479_13935: cobalt ABC transporter ATPase [K02006]
T479_14005: biotin biosynthesis protein BioY [K03523]
T479_09620: biotin synthesis protein BioY [K03523]
T479_10750: cobalt transporter [K16785]
T479_22775: cobalt ABC transporter permease [K16785]
cbiO (T479_22785): cobalt ABC transporter ATP-binding protein [K16786; EC 7.-.-.-]
cbiO (T479_22780): cobalt ABC transporter ATP-binding protein [K16787; EC 7.-.-.-]
T479_07085: transporter [K11051]
T479_07090: ABC transporter [K11050]
T479_18970: ABC transporter permease [K09813]
T479_01265: cell division protein FtsX [K09813]
T479_01270: hemin ABC transporter ATP-binding protein [K09814; EC 7.6.2.-]
T479_18965: ABC transporter [K09814; EC 7.6.2.-]
T479_22940: ABC transporter permease [K11632]
T479_00825: ABC transporter permease [K11632]
T479_22945: bacitracin ABC transporter ATP-binding protein [K11631]
T479_00820: bacitracin ABC transporter ATP-binding protein [K11631]
T479_21000: hypothetical protein [K19341]
T479_20995: ABC transporter ATPase [K19340]
T479_03390: cell division protein FtsX [K09811]
T479_03385: cell division protein FtsE [K09812]
T479_21795: macrolide ABC transporter permease [K16918]
T479_21800: ABC transporter ATP-binding protein [K16920]
T479_13360: multidrug ABC transporter ATP-binding protein [K18889]
T479_13355: multidrug ABC transporter permease [K18890]
T479_23505: multidrug ABC transporter permease [K18104; EC 7.6.2.2]
T479_13055: multidrug ABC transporter ATP-binding protein [K18887]
T479_02060: ABC transporter [K18887]
T479_13050: multidrug ABC transporter ATP-binding protein [K18888]
T479_02065: multidrug ABC transporter ATP-binding protein [K18888]
T479_22215: elongation factor 3 [K18231]
T479_22490: ABC transporter [K18231]
